Pentose and glucuronate interconversions - Aeromicrobium senzhongii
KEGG pathway asez00040
Organism: Aeromicrobium senzhongii (Prokaryotes > Bacteria > Actinomycetota > Aeromicrobium)
The steps and any description are KEGG's general ones. This genome's genes are matched to them by orthology.
Class: Metabolism > Carbohydrate metabolism

## Reactions
- UDP-glucose <=> UDP-glucuronate. UDP-glucose + H2O + 2 NAD+ <=> UDP-glucuronate + 2 NADH + 2 H+ (R00286, EC 1.1.1.22). Catalysed by UDPglucose 6-dehydrogenase: H9L21_14720.
- D-Glucose 1-phosphate => UDP-glucose. UTP + D-Glucose 1-phosphate <=> Diphosphate + UDP-glucose (R00289, EC 2.7.7.9). Catalysed by UTP--glucose-1-phosphate uridylyltransferase: H9L21_03110.
- D-Ribulose 5-phosphate <=> D-Xylulose 5-phosphate (R01529, EC 5.1.3.1). Catalysed by ribulose-phosphate 3-epimerase: rpe (H9L21_07125).
- D-Ribitol 5-phosphate <=> D-Ribulose 5-phosphate. D-Ribitol 5-phosphate + NADP+ <=> D-Ribulose 5-phosphate + NADPH + H+ (R01525, EC 1.1.1.405). Catalysed by ribitol-5-phosphate 2-dehydrogenase (NADP+) / D-ribitol-5-phosphate cytidylyltransferase: H9L21_04570.
- D-Ribulose <=> D-Ribulose 5-phosphate. ATP + D-Ribulose <=> ADP + D-Ribulose 5-phosphate (R01526, EC 2.7.1.47). Catalysed by D-ribulokinase: H9L21_00065.
- D-Ribitol 5-phosphate <=> CDP-ribitol. CTP + D-Ribitol 5-phosphate <=> Diphosphate + CDP-ribitol (R02921, EC 2.7.7.40). Catalysed by ribitol-5-phosphate 2-dehydrogenase (NADP+) / D-ribitol-5-phosphate cytidylyltransferase: H9L21_04570.
